Ribosome 50S subunit in Breoghania L-A4

Genome GCF_003432385.1 (Alphaproteobacteria); 33 of 33 orthologous groups present.

- RplA, Ribosomal protein L1 (COG0081): D1F64_RS14820 (WP_117413056.1, 232 aa)
- RplB, Ribosomal protein L2 (COG0090): D1F64_RS14750 (WP_117413045.1, 277 aa)
- RplC, Ribosomal protein L3 (COG0087): D1F64_RS14765 (WP_117413048.1, 239 aa)
- RplD, Ribosomal protein L4 (COG0088): D1F64_RS14760 (WP_117413047.1, 206 aa)
- RplE, Ribosomal protein L5 (COG0094): D1F64_RS14705 (WP_117413036.1, 185 aa)
- RplF, Ribosomal protein L6P/L9E (COG0097): D1F64_RS14690 (WP_117413033.1, 177 aa)
- RplI, Ribosomal protein L9 (COG0359): D1F64_RS12385 (WP_117412702.1, 199 aa)
- RplJ, Ribosomal protein L10 (COG0244): D1F64_RS14815 (WP_117413055.1, 172 aa)
- RplK, Ribosomal protein L11 (COG0080): D1F64_RS14825 (WP_117413057.1, 142 aa)
- RplL, Ribosomal protein L7/L12 (COG0222): D1F64_RS14810 (WP_117413054.1, 123 aa)
- RplM, Ribosomal protein L13 (COG0102): D1F64_RS14165 (WP_117412954.1, 154 aa)
- RplN, Ribosomal protein L14 (COG0093): D1F64_RS14715 (WP_117413038.1, 122 aa)
- RplO, Ribosomal protein L15 (COG0200): D1F64_RS14670 (WP_117413030.1, 157 aa)
- RplP, Ribosomal protein L16/L10AE (COG0197): D1F64_RS14730 (WP_117413041.1, 137 aa)
- RplQ, Ribosomal protein L17 (COG0203): D1F64_RS14640 (WP_117413026.1, 139 aa)
- RplR, Ribosomal protein L18 (COG0256): D1F64_RS14685 (WP_117413032.1, 120 aa)
- RplS, Ribosomal protein L19 (COG0335): D1F64_RS00290 (WP_117410776.1, 158 aa)
- RplT, Ribosomal protein L20 (COG0292): D1F64_RS02845 (WP_117411182.1, 118 aa)
- RplU, Ribosomal protein L21 (COG0261): D1F64_RS01425 (WP_117410968.1, 203 aa)
- RplV, Ribosomal protein L22 (COG0091): D1F64_RS14740 (WP_117413043.1, 126 aa)
- RplW, Ribosomal protein L23 (COG0089): D1F64_RS14755 (WP_117413046.1, 97 aa)
- RplX, Ribosomal protein L24 (COG0198): D1F64_RS14710 (WP_117413037.1, 105 aa)
- RplY, Ribosomal protein L25 (general stress protein Ctc) (COG1825): D1F64_RS17355 (WP_117413439.1, 210 aa)
- RpmA, Ribosomal protein L27 (COG0211): D1F64_RS01420 (WP_117410967.1, 89 aa)
- RpmB, Ribosomal protein L28 (COG0227): D1F64_RS22705 (WP_117414268.1, 95 aa)
- RpmC, Ribosomal protein L29 (COG0255): D1F64_RS14725 (WP_117413040.1, 66 aa)
- RpmD, Ribosomal protein L30/L7E (COG1841): D1F64_RS14675 (WP_117413031.1, 64 aa)
- RpmE, Ribosomal protein L31 (COG0254): D1F64_RS19730 (WP_117413815.1, 74 aa)
- RpmF, Ribosomal protein L32 (COG0333): D1F64_RS00745 (WP_117410853.1, 61 aa)
- RpmG, Ribosomal protein L33 (COG0267): D1F64_RS13530 (WP_117412862.1, 55 aa)
- RpmH, Ribosomal protein L34 (COG0230): D1F64_RS03140 (WP_117411224.1, 44 aa)
- RpmI, Ribosomal protein L35 (COG0291): D1F64_RS02850 (WP_117411183.1, 65 aa)
- RpmJ, Ribosomal protein L36 (COG0257): D1F64_RS19910 (WP_117413847.1, 41 aa)
